RNA polymerase - Candidatus Sulfuricurvum sp. RIFRC-1
KEGG pathway sulr03020
Organism: Candidatus Sulfuricurvum sp. RIFRC-1 (Prokaryotes > Bacteria > Campylobacterota > Sulfuricurvum)
Genes are placed on KEGG's reference pathway by orthology. The organism may not use every step.
Class: Genetic Information Processing > Transcription

Genes:
B649_10700: DNA-directed RNA polymerase subunit beta [K03043; EC 2.7.7.6]
B649_10695: DNA-directed RNA polymerase subunit beta' [K03046; EC 2.7.7.6]
B649_10815: hypothetical protein [K03040; EC 2.7.7.6]
B649_08870: DNA-directed RNA polymerase subunit omega [K03060; EC 2.7.7.6]
